Organism: Homo sapiens
Evidence: text mining, prediction, high-throughput screens or automatic expansion of pathway diagrams; not curated as such by hand

Text-mined or predicted regulation:
1. PRDM14 (PR domain zinc finger protein 14) regulates transcription of [this gene product] [PAZAR, DoRothEA confidence D; PMID 20953172]
2. Transcription factors without a cited paper, each regulates transcription of [this gene product]: CEBPA, ESR1, ETS1, FOS, GATA2, STAT1, TFAP2C, ZNF263 [PAZAR, DoRothEA confidence D]; CTCF [ENCODE-proximal, PAZAR, DoRothEA confidence D]; MITF [ARACNe-GTEx, PAZAR, DoRothEA confidence D]; RAD21 [ENCODE-proximal]

Target: PPP1R3B
Identifier: Q86XI6
Protein name: Protein phosphatase 1 regulatory subunit 3B